Folate metabolism in Streptococcus sanguinis SK1057
Subsystem of AGORA2 Streptococcus sanguinis SK1057, a genome-scale metabolic model of Streptococcus sanguinis SK1057, version 2.01. It holds 29 reactions and 38 genes.

- chorismate + L-glutamine => 4-amino-4-deoxychorismate + L-glutamate in the cytosol. 4-amino-4-deoxychorismate synthase (EC 2.6.1.85), encoded by 888821.3.1812_21.peg or 888821.3.2028_22.peg. MetaNetX MNXR30623.
- 4-amino-4-deoxychorismate => 4-Aminobenzoate + H+ + Pyruvate in the cytosol. 4-aminobenzoate synthase (EC 4.1.3.38), encoded by 888821.3.2028_22.peg. MetaNetX MNXR467.
- 2-Amino-4-hydroxy-6-hydroxymethyl-7,8-dihydropteridine + 4-Aminobenzoate => Dihydropteroate + H2O in the cytosol. dihydropteroate synthase (EC 2.5.1.15), encoded by (HMPREF9394_RS00295 or WP_004189060.1) or WP_004186282.1. MetaNetX MNXR1587.
- ATP + Dihydropteroate + L-glutamate => ADP + 7,8-Dihydrofolate + H+ + phosphate in the cytosol. dihydrofolate synthase (EC 6.3.2.12), encoded by 888821.3.2244_11_19.peg or 888821.3.251_11_19.peg. MetaNetX MNXR32670.
- 7,8-Dihydrofolate + NADP+ <=> Folate + NADPH in the cytosol. dihydrofolate reductase (EC 1.5.1.3), encoded by HMPREF9394_RS09055 or HMPREF9394_RS04490 or WP_004187031.1. MetaNetX MNXR2269.
- 7,8-Dihydrofolate + H+ + NADPH <=> NADP+ + 5,6,7,8-Tetrahydrofolate in the cytosol. Dihydrofolate Reductase (EC 1.5.1.3), encoded by 888821.3.1364_12.peg. Rhea 15012; KEGG R00939; MetaNetX MNXR97401.
- 5-formyltetrahydrofolate(2-) + L-glutamate <=> H+ + N-Formyl-L-glutamate + 5,6,7,8-Tetrahydrofolate in the cytosol. 5-Formyltetrahydrofolate:L-glutamate N-formiminotransferase, encoded by WP_004185635.1 or HMPREF9394_RS08155.
- ATP + L-glutamate + 5,6,7,8-Tetrahydrofolate => ADP + H+ + phosphate + Tetrahydrofolyl-[Glu](2) in the cytosol. TetrahydrofolateL-glutamate gamma-ligase (ADP-forming) (EC 6.3.2.17), encoded by 888821.3.2244_11_19.peg or 888821.3.251_11_19.peg. MetaNetX MNXR82872.
- ATP + Formate + 5,6,7,8-Tetrahydrofolate => 10-Formyltetrahydrofolate + ADP + phosphate in the cytosol. Formate-Tetrahydrofolate Ligase (EC 6.3.2.17), encoded by WP_032912087.1 or WP_004186843.1 or HMPREF9394_RS04990 or HMPREF9394_RS05000 or WP_004186849.1 or HMPREF9394_RS01430. MetaNetX MNXR2319.
- 10-Formyltetrahydrofolate + ATP + 4 L-glutamate => 10-formyltetrahydrofolate-[Glu](5) + ADP + 3 H2O + H+ + phosphate in the cytosol. Folylpolyglutamate Synthetase (10Fthf) (EC 6.3.2.17), encoded by (HMPREF9394_RS09950 or HMPREF9394_RS00300) and (HMPREF9394_RS09950 or DQM63_RS00685 or HMPREF9394_RS00300 or WP_004189057.1). MetaNetX MNXR81305.
- H2O + 5,10-Methenyltetrahydrofolate <=> 10-Formyltetrahydrofolate + H+ in the cytosol. Methenyltetrahydrofolate Cyclohydrolase (EC 3.5.4.9), encoded by (WP_032912087.1 or WP_004186843.1 or HMPREF9394_RS04990 or HMPREF9394_RS05000 or WP_004186849.1 or HMPREF9394_RS01430) or (HMPREF9394_RS02550 and HMPREF9394_RS02550). Rhea 23703; KEGG R01655; MetaNetX MNXR101748.
- 5-Formiminotetrahydrofolate + L-glutamate <=> N-Formimidoyl-L-glutamate + H+ + 5,6,7,8-Tetrahydrofolate in the cytosol. Glutamate formiminotransferase (EC 2.1.2.5) @ Glutamate formyltransferase, encoded by (WP_002907222.1 or HMPREF9394_RS01440) or (WP_004185635.1 or HMPREF9394_RS08155). MetaNetX MNXR32839.
- Glycine + NAD+ + 5,6,7,8-Tetrahydrofolate => CO2 + 5,10-Methylenetetrahydrofolate + NADH + Ammonium in the cytosol. Glycine Cleavage System (EC 2.1.2.10), encoded by WP_004185032.1 or HMPREF9394_RS10355. MetaNetX MNXR83036.
- 5-Methyltetrahydrofolate + NADP+ <=> 2 H+ + 5,10-Methylenetetrahydrofolate + NADPH in the cytosol. methylenetetrahydrofolate reductase NADPH2 (EC 1.5.1.20), encoded by HMPREF9394_RS01350. MetaNetX MNXR3645.
- 5,10-Methylenetetrahydrofolate + NADP+ <=> 5,10-Methenyltetrahydrofolate + NADPH in the cytosol. Methylenetetrahydrofolate Dehydrogenase (NADP) (EC 1.5.1.5), encoded by HMPREF9394_RS02550 and HMPREF9394_RS02550. Rhea 22815; KEGG R01220; MetaNetX MNXR101749.
- 5-formyltetrahydrofolate(2-) + H+ <=> H2O + 5,10-Methenyltetrahydrofolate in the cytosol. aminomethyltransferase, encoded by HMPREF9394_RS10355 or WP_004185032.1. MetaNetX MNXR2272.
- 5-Formiminotetrahydrofolate + 2 H+ <=> 5,10-Methenyltetrahydrofolate + Ammonium in the cytosol. Formiminotetrahydrofolate Cyclodeaminase (Ec 4.3.1.4) (EC 3.2.1.18), encoded by HMPREF9394_RS01435. MetaNetX MNXR82885.
- N2-Formyl-N1-(5-phospho-D-ribosyl)glycinamide + 2 H+ + 5,6,7,8-Tetrahydrofolate <=> N1-(5-Phospho-D-ribosyl)glycinamide + H2O + 5,10-Methenyltetrahydrofolate in the cytosol. rxn03005, encoded by HMPREF9394_RS10355 or WP_004185032.1.
- 2-Amino-4-hydroxy-6-hydroxymethyl-7,8-dihydropteridine diphosphate + 4-Aminobenzoate => Dihydropteroate + Diphosphate in the cytosol. dihydropteroate synthase (EC 2.5.1.15), encoded by 888821.3.2245.peg. MetaNetX MNXR69004.
- 7,8-dihydroneopterin 3-triphosphate(4-) + 3 H2O => Dihydroneopterin + 2 H+ + 3 phosphate in the cytosol. alkaline phosphatase (Dihydroneopterin) (EC 3.1.3.1), encoded by WP_004186270.1. MetaNetX MNXR603.
- Dihydroneopterin => 2-Amino-4-hydroxy-6-hydroxymethyl-7,8-dihydropteridine + glycolaldehyde in the cytosol. dihydroneopterin aldolase (EC 4.1.2.25), encoded by 888821.3.2242_7.peg. MetaNetX MNXR1567.
- 2-Amino-4-hydroxy-6-hydroxymethyl-7,8-dihydropteridine + ATP => 2-Amino-4-hydroxy-6-hydroxymethyl-7,8-dihydropteridine diphosphate + AMP + H+ in the cytosol. 2-amino-4-hydroxy-6-hydroxymethyldihydropteridine diphosphokinase (EC 2.7.6.3), encoded by 888821.3.2242_7.peg. MetaNetX MNXR55638.
- meso-2,6-Diaminoheptanedioate + H2O + NADP+ <=> H+ + L-2-Amino-6-oxopimelate + NADPH + Ammonium in the cytosol. Meso-diaminopimelate D-dehydrogenase (EC 1.4.1.16), encoded by 888821.3.678.peg. MetaNetX MNXR93769.
- 7,8-dihydroneopterin 3-triphosphate(4-) + H2O => Dihydroneopterin monophosphate + H+ + Diphosphate in the cytosol. Dihydroneopterin triphosphate pyrophosphatase (EC 3.6.1.-), encoded by 888821.3.1584_4.peg. MetaNetX MNXR1717.
- 5-formyltetrahydrofolate(2-) + ATP => ADP + 5,10-Methenyltetrahydrofolate + phosphate in the cytosol. 5-Formethyltetrahydrofolate Cyclo-Ligase (EC 6.3.3.2), encoded by HMPREF9394_RS09625 or WP_004185213.1. Rhea 10491; KEGG R02301; MetaNetX MNXR99668.
- GTP + H2O => Formamidopyrimidine nucleoside triphosphate in the cytosol. GTP 7, 8-8, 9-Dihydrolase (EC 3.5.4.16), encoded by HMPREF9394_RS00305. MetaNetX MNXR2834.
- Formamidopyrimidine nucleoside triphosphate + H2O => 2,5-Diaminopyrimidine nucleoside triphosphate + Formate + H+ in the cytosol. Formamidopyrimidine Nucleoside Triphosphate 7, 8-8, 9-Dihydrolase (EC 3.5.4.16), encoded by HMPREF9394_RS00305. MetaNetX MNXR85297.
- 2,5-Diaminopyrimidine nucleoside triphosphate => 2,5-Diamino-6-(5-triphosphoryl-3,4-trihydroxy-2-oxopentyl)- amino-4-oxopyrimidine in the cytosol. GTP 7, 8-8, 9-Dihydrolase (EC 3.5.4.16), encoded by HMPREF9394_RS00305. MetaNetX MNXR74388.
- 7,8-dihydroneopterin 3-triphosphate(4-) + H2O => 2,5-Diamino-6-(5-triphosphoryl-3,4-trihydroxy-2-oxopentyl)- amino-4-oxopyrimidine in the cytosol. 2-Amino-4-Hydroxy-6- (Erythro-1, 2, 3-Trihydroxypropyl) Dihydropteridine Triphosphate 7, 8-8, 9-Dihydrolase (EC 3.5.4.16), encoded by HMPREF9394_RS00305. MetaNetX MNXR74304.

Genes: WP_004185635.1, HMPREF9394_RS08155, 888821.3.2028_22.peg, 888821.3.1812_21.peg, WP_004186270.1, 888821.3.678.peg, HMPREF9394_RS09055, HMPREF9394_RS04490, WP_004187031.1, 888821.3.1364_12.peg, 888821.3.2244_11_19.peg, 888821.3.251_11_19.peg, 888821.3.2242_7.peg, HMPREF9394_RS00295, WP_004189060.1, WP_004186282.1, 888821.3.1584_4.peg, 888821.3.2245.peg, HMPREF9394_RS10355, WP_004185032.1, HMPREF9394_RS01435, HMPREF9394_RS09950, HMPREF9394_RS00300, DQM63_RS00685, WP_004189057.1, HMPREF9394_RS09625, WP_004185213.1, WP_032912087.1, WP_004186843.1, HMPREF9394_RS04990, HMPREF9394_RS05000, WP_004186849.1, HMPREF9394_RS01430, WP_002907222.1, HMPREF9394_RS01440, HMPREF9394_RS01350, HMPREF9394_RS02550, HMPREF9394_RS00305